Organism: Mus musculus (translated from human by orthology)

Regulation collected from pathway and interaction resources:
1. Ar (Androgen receptor) regulates transcription of [this gene product] [DoRothEA-reviews, DoRothEA confidence A; PMID 17721441]
2. Foxp3 (Forkhead box protein P3) regulates transcription of [this gene product] [HTRIdb; PMID 20554955]

Target: Rnase4
Identifier: Q5UCA9